Ubiquinone biosynthesis in Advenella mimigardefordensis DPN7

Class: Cofactor biosynthesis. Proteins placed by automatic annotation (unreviewed entries).

Member: chorismate lyase (EC 4.1.3.40). Genes: ubiC (MIM_c21340, W0PH21)
  chorismate = 4-hydroxybenzoate + pyruvate [RHEA:16505]
Member: 4-hydroxybenzoate polyprenyltransferase (EC 2.5.1.39). Genes: ubiA (MIM_c06580, W0P7E2)
  all-trans-octaprenyl diphosphate + 4-hydroxybenzoate = 4-hydroxy-3-(all-trans-octaprenyl)benzoate + diphosphate [RHEA:27782]
Member: 2-methoxy-6-polyprenyl-1,4-benzoquinol methylase (EC 2.1.1.201); demethylmenaquinone methyltransferase (EC 2.1.1.163). Genes: ubiE (MIM_c05690, W0PB60)
  a 2-methoxy-6-(all-trans-polyprenyl)benzene-1,4-diol + S-adenosyl-L-methionine = a 5-methoxy-2-methyl-3-(all-trans-polyprenyl)benzene-1,4-diol + S-adenosyl-L-homocysteine + H(+) [RHEA:28286]
  a 2-demethylmenaquinol + S-adenosyl-L-methionine = a menaquinol + S-adenosyl-L-homocysteine + H(+) [RHEA:42640]
Member: 4-hydroxy-3-polyprenylbenzoate decarboxylase (EC 4.1.1.98). Genes: ubiD (MIM_c27880, W0PGM4)
  a 4-hydroxy-3-(all-trans-polyprenyl)benzoate + H(+) = a 2-(all-trans-polyprenyl)phenol + CO2 [RHEA:41680]
Member: 3-demethylubiquinol 3-O-methyltransferase (EC 2.1.1.64); 2-polyprenyl-6-hydroxyphenol methylase (EC 2.1.1.222). Genes: ubiG (MIM_c22880, W0PHD6)
  a 3-demethylubiquinol + S-adenosyl-L-methionine = a ubiquinol + S-adenosyl-L-homocysteine + H(+) [RHEA:44380]
  a 3-(all-trans-polyprenyl)benzene-1,2-diol + S-adenosyl-L-methionine = a 2-methoxy-6-(all-trans-polyprenyl)phenol + S-adenosyl-L-homocysteine + H(+) [RHEA:31411]
Member: 3-demethoxyubiquinol 3-hydroxylase (EC 1.14.99.60). Genes: coq7 (MIM_c32620, W0PEH5)
  a 5-methoxy-2-methyl-3-(all-trans-polyprenyl)benzene-1,4-diol + AH2 + O2 = a 3-demethylubiquinol + A + H2O [RHEA:50908]
Other members. Genes: MIM_c05760 (W0PB20), ubiK (MIM_c21860, W0PBN1), MIM_c05420 (W0PC65), MIM_c10240 (W0PCB1)
